Organism: Vaccinium macrocarpon
Source: MapMan bin assignment (PLAZA 5.0)

Genes assigned to this bin (2):
- vmacro03004
- vmacro20227

MapMan bin: Lipid metabolism > lipid degradation > sphingolipid degradation > ceramidase activities > neutral ceramidase (NCER)
Identifier: 5.7.5.2.1
Parent bin: Lipid metabolism > lipid degradation > sphingolipid degradation > ceramidase activities
